Lipid IV(A) biosynthesis in Pseudomonas wadenswilerensis

Class: Glycolipid biosynthesis. Proteins placed by automatic annotation (unreviewed entries).

Sub-pathway: lipid IV(A) from (3R)-3-hydroxytetradecanoyl-[acyl-carrier-protein] and UDP-N-acetyl-alpha-D-glucosamine
Step 1 of 6: acyl-[acyl-carrier-protein]--UDP-N-acetylglucosamine O-acyltransferase (EC 2.3.1.129). Genes: lpxA (CCOS864_04356, A0A380T5X9)
  a (3R)-hydroxyacyl-[ACP] + UDP-N-acetyl-alpha-D-glucosamine = a UDP-3-O-[(3R)-3-hydroxyacyl]-N-acetyl-alpha-D-glucosamine + holo-[ACP] [RHEA:67812]
Step 2 of 6: UDP-3-O-acyl-N-acetylglucosamine deacetylase (EC 3.5.1.108). Genes: lpxC (CCOS864_01130, A0A380SWV1)
  a UDP-3-O-[(3R)-3-hydroxyacyl]-N-acetyl-alpha-D-glucosamine + H2O = a UDP-3-O-[(3R)-3-hydroxyacyl]-alpha-D-glucosamine + acetate [RHEA:67816]
Step 4 of 6: UDP-2,3-diacylglucosamine diphosphatase (EC 3.6.1.54). Genes: lpxH (CCOS864_02039, A0A380SYB2)
  UDP-2-N,3-O-bis[(3R)-3-hydroxytetradecanoyl]-alpha-D-glucosamine + H2O = 2-N,3-O-bis[(3R)-3-hydroxytetradecanoyl]-alpha-D-glucosaminyl 1-phosphate + UMP + 2 H(+) [RHEA:25213]
Step 6 of 6: tetraacyldisaccharide 4'-kinase (EC 2.7.1.130). Genes: lpxK (CCOS864_01684, A0A380SY61)
  a lipid A disaccharide + ATP = a lipid IVA + ADP + H(+) [RHEA:67840]
